Organism: Avicennia marina
Source: MapMan bin assignment (PLAZA 5.0)

Genes assigned to this bin (3):
- MSTRG.2203
- MSTRG.7632
- MSTRG.874

MapMan bin: Lipid metabolism > glycerolipid biosynthesis > phosphatidylserine > base-exchange pathway > base-exchange-type phosphatidylserine synthase
Identifier: 5.2.6.1.1
Parent bin: Lipid metabolism > glycerolipid biosynthesis > phosphatidylserine > base-exchange pathway
